One subsystem of EMBL GEMs Tepidimonas taiwanensis VT154 175, a genome-scale metabolic model of Tepidimonas taiwanensis VT154 175: 58 reactions and 55 genes.
The model file names no subsystems; reactions are grouped by the subsystem or pathway that their identifiers have in BiGG, VMH, KEGG or MetaCyc, so a group may be only a fragment of its pathway.

reaction | equation | compartment | EC | gene rule | PMID
S-Propane-1,2-diol facilitated transport | (S)-Propane-1,2-diol [extracellular space] ⇌ (S)-Propane-1,2-diol [cytosol] | several | - | - | -
5-dehydro-D-gluconate reductase | 5-Dehydro-D-gluconate + H+ + Nicotinamide adenine dinucleotide phosphate - reduced ⇌ D-Gluconate + Nicotinamide adenine dinucleotide phosphate | cytosol | 1.1.1.69 | WP_043703570.1 | -
Arabinose-5-phosphate isomerase | D-Ribulose 5-phosphate ⇌ D-Arabinose 5-phosphate | cytosol | 5.3.1.13 | WP_052231451.1 | -
Acetate-CoA ligase (ADP-forming) | ATP + Coenzyme A + Propionate (n-C3:0) → ADP + Phosphate + Propanoyl-CoA | cytosol | 6.2.1.13 | WP_043703441.1 | -
Pyruvate synthase | 2-Oxobutanoate + Coenzyme A + Ferredoxin (oxidized form 4:2) ⇌ CO2 + H+ + Propanoyl-CoA + Ferredoxin (reduced form 4:2) | cytosol | - | - | -
3-methyl-2-oxopentanoate dehydrogenase (ferredoxin) | (S)-3-Methyl-2-oxopentanoate + Coenzyme A + Ferredoxin (oxidized form 4:2) ⇌ CO2 + H+ + 2-Methylbutanoyl-CoA + Ferredoxin (reduced form 4:2) | cytosol | - | - | -
N-acetylmuramate 6-phosphate hydrolase | N-acetylmuramate 6-phosphate + H2O → N-Acetyl-D-glucosamine 6-phosphate + D-Lactate | cytosol | 4.2.1.126 | - | -
N-acetylmannosamine 6-phosphate epimerase | N-Acetyl-D-mannosamine 6-phosphate ⇌ N-Acetyl-D-glucosamine 6-phosphate | cytosol | 5.1.3.9 | - | -
Alcohol dehydrogenase (glycerol) | D-Glyceraldehyde + H+ + Nicotinamide adenine dinucleotide - reduced ⇌ Glycerol + Nicotinamide adenine dinucleotide | cytosol | 1.1.1.72 | WP_043703552.1 | -
Glycerol kinase | ATP + Glycerol → ADP + Glycerol 3-phosphate + H+ | cytosol | 2.7.1.30 | WP_043699447.1 or WP_043700915.1 | -
Glycerol-3-phosphate dehydrogenase (NADP) | Glycerol 3-phosphate + Nicotinamide adenine dinucleotide phosphate ⇌ Dihydroxyacetone phosphate + H+ + Nicotinamide adenine dinucleotide phosphate - reduced | cytosol | 1.1.1.94 | WP_043700551.1 | -
Alcohol dehydrogenase (butanol) | Nicotinamide adenine dinucleotide + Butanol ⇌ Butanal + H+ + Nicotinamide adenine dinucleotide - reduced | cytosol | 1.1.1, 1.1.1.- | WP_043703552.1 | -
Allantoate amidohydrolase | Allantoate + 2 H+ + 2 H2O → CO2 + 2 Ammonium + (-)-Ureidoglycolate | cytosol | 3.5.3.9 | WP_043701981.1 | -
N-acetyl-D-mannosamine kinase | N-Acetyl-D-mannosamine + ATP → N-Acetyl-D-mannosamine 6-phosphate + ADP + H+ | cytosol | 2.7.1.60 | WP_043702291.1 | -
L-fucose isomerase | D Arabinose ⇌ D-Ribulose | cytosol | 5.3.1.3 | WP_043700588.1 | -
3,5-cyclic-nucleotide phosphodiesterase | H2O + Cyclic diguanosine monophosphate → H+ + 5-Phosphoguanylyl(3->5)guanosine | cytosol | - | WP_043698048.1 or WP_043698051.1 or WP_043700617.1 or WP_043702389.1 or WP_052231531.1 or WP_052231838.1 or WP_082007490.1 or WP_082007501.1 | -
2,4-dihydroxyhept-2-ene-1,7-dioic acid aldolase | 2,4-Dihydroxyhept-2-enedioate → Pyruvate + Succinic semialdehyde | cytosol | 4.1.2.52 | - | -
Formyl-CoA Transferase | Formyl-CoA + Oxalate ⇌ Formate + Oxalyl-CoA | cytosol | 2.8.3.16 | WP_082007533.1 | -
Glycerol-2-phosphate phosphatase | Glycerol 2-phosphate + H2O → Glycerol + Phosphate | cytosol | 3.1.3.19 | WP_043700590.1 | -
Hexokinase (D-fructose:ATP) | ATP + D-Fructose → ADP + D-Fructose 6-phosphate + H+ | cytosol | 2.7.1.4 | WP_043700278.1 | -
Hydroxypyruvate isomerase | Hydroxypyruvate ⇌ 2-Hydroxy-3-oxopropanoate | cytosol | 5.3.1.22 | WP_052231431.1 | -
Tartronate semialdehyde reductase | 2-Hydroxy-3-oxopropanoate + H+ + Nicotinamide adenine dinucleotide - reduced ⇌ (R)-Glycerate + Nicotinamide adenine dinucleotide | cytosol | 1.1.1.60 | WP_043700736.1 | -
Hydroxypyruvate reductase (NADH) | H+ + Hydroxypyruvate + Nicotinamide adenine dinucleotide - reduced → (R)-Glycerate + Nicotinamide adenine dinucleotide | cytosol | 1.1.1.81 | WP_043699471.1 or WP_043700480.1 or WP_043703496.1 | -
Hydroxypyruvate reductase (NADPH) | H+ + Hydroxypyruvate + Nicotinamide adenine dinucleotide phosphate - reduced → (R)-Glycerate + Nicotinamide adenine dinucleotide phosphate | cytosol | 1.1.1.81 | WP_043699471.1 or WP_043700480.1 | -
Malate decarboxylating oxidoreductase (decarboxylating) | D-Malate + Nicotinamide adenine dinucleotide → CO2 + Nicotinamide adenine dinucleotide - reduced + Pyruvate | cytosol | 1.1.1.83 | WP_043699505.1 | -
2-methylcitrate dehydratase | 2-Methylcitrate → Cis-2-Methylaconitate + H2O | cytosol | 4.2.1.79 | - | -
2-methylisocitrate dehydratase | Cis-2-Methylaconitate + H2O ⇌ Methylisocitrate | cytosol | 4.2.1.99 | WP_043703817.1 | -
Maltodextrin phosphorylase (maltoheptaose) | Maltoheptaose + Phosphate ⇌ D-Glucose 1-phosphate + Maltohexaose | cytosol | 2.4.1.1 | - | -
Maltodextrin phosphorylase (maltopentaose) | Maltopentaose + Phosphate ⇌ D-Glucose 1-phosphate + Maltotetraose | cytosol | 2.4.1.1 | - | -
Maltodextrin phosphorylase (maltohexaose) | Maltohexaose + Phosphate ⇌ D-Glucose 1-phosphate + Maltopentaose | cytosol | 2.4.1.1 | - | -
Maltodextrin glucosidase (maltotetraose) | H2O + Maltotetraose → D-Glucose + Maltotriose | cytosol | - | - | -
Maltodextrin glucosidase (maltotriose) | H2O + Maltotriose → D-Glucose + Maltose | cytosol | 3.2.1.20 | - | -
Methylmalonyl-CoA mutase | Succinyl-CoA → (S)-Methylmalonyl-CoA | cytosol | - | WP_043703470.1 | -
Methylmalonyl-CoA epimerase | (R)-Methylmalonyl-CoA ⇌ (S)-Methylmalonyl-CoA | cytosol | 5.1.99.1 | WP_052231425.1 | -
Methylmalonyl-CoA mutase | Succinyl-CoA → (R)-Methylmalonyl-CoA | cytosol | 5.4.99.2 | WP_043703470.1 | -
Phenylacetate-CoA ligase | ATP + Coenzyme A + Phenylacetic acid → AMP + Phenylacetyl-CoA + Diphosphate | cytosol | 6.2.1.30 | WP_043698286.1 | -
Ring 1,2-phenylacetyl-CoA epoxidase (NADPH) | H+ + Nicotinamide adenine dinucleotide phosphate - reduced + O2 + Phenylacetyl-CoA → H2O + Nicotinamide adenine dinucleotide phosphate + Ring 1,2-epoxyphenylacetyl-CoA | cytosol | - | WP_043698280.1 and WP_043698283.1 and WP_043700105.1 and WP_052231325.1 and WP_052231326.1 | -
Ring 1,2-epoxyphenylacetyl-CoA isomerase (oxepin-CoA forming) | Ring 1,2-epoxyphenylacetyl-CoA ⇌ 2-oxepin-2(3H)-ylideneacetyl-CoA | cytosol | - | WP_043702766.1 | -
Oxepin-CoA hydrolase/ 3-oxo-5,6-dehydrosuberyl-CoA semialdehyde dehydrogenase (NADP+) | 2-oxepin-2(3H)-ylideneacetyl-CoA + 2 H2O + Nicotinamide adenine dinucleotide phosphate → 3-oxo-5,6-dehydrosuberyl-CoA + 2 H+ + Nicotinamide adenine dinucleotide phosphate - reduced | cytosol | - | WP_052231797.1 | -
3-oxo-5,6-dehydrosuberyl-CoA thiolase | 3-oxo-5,6-dehydrosuberyl-CoA + Coenzyme A → 2,3-dehydroadipyl-CoA + Acetyl-CoA | cytosol | 2.3.1.223 | WP_043700122.1 and WP_043702766.1 | -
2,3-dehydroadipyl-CoA hydratase | 2,3-dehydroadipyl-CoA + H2O ⇌ (3S)-3-Hydroxyadipyl-CoA | cytosol | 4.2.1.17 | WP_043698161.1 | -
3-hydroxyadipyl-CoA dehydrogenase (NAD+) | (3S)-3-Hydroxyadipyl-CoA + Nicotinamide adenine dinucleotide ⇌ H+ + Nicotinamide adenine dinucleotide - reduced + 3-Oxoadipyl-CoA | cytosol | 1.1.1.35 | WP_043703502.1 | -
Phosphoglycolate phosphatase | 2-Phosphoglycolate + H2O → Glycolate + Phosphate | cytosol | 3.1.3.18 | WP_052231735.1 or WP_052231736.1 | -
Glycolate oxidase | Glycolate + Ubiquinone-8 → Glyoxylate + Ubiquinol-8 | cytosol | - | (WP_043700757.1 and WP_082007403.1) or (WP_043698995.1 and WP_043700757.1 and WP_082007403.1) | -
Glycolate oxidase | Glycolate + Menaquinone 8 → Glyoxylate + Menaquinol 8 | cytosol | - | (WP_043700757.1 and WP_082007403.1) or (WP_043698995.1 and WP_043700757.1 and WP_082007403.1) | -
Glycolate oxidase | 2-Demethylmenaquinone 8 + Glycolate → 2-Demethylmenaquinol 8 + Glyoxylate | cytosol | - | (WP_043700757.1 and WP_082007403.1) or (WP_043698995.1 and WP_043700757.1 and WP_082007403.1) | -
Phosphomannomutase | D-Mannose 1-phosphate ⇌ D-Mannose 6-phosphate | cytosol | 5.4.2.8 | WP_082007551.1 | -
Phosphopentomutase | Alpha-D-Ribose 1-phosphate ⇌ Alpha-D-Ribose 5-phosphate | cytosol | 5.4.2, 5.4.2.2, 5.4.2.7 | WP_043703859.1 | -
Phosphopentomutase 2 (deoxyribose) | 2-Deoxy-D-ribose 1-phosphate ⇌ 2-Deoxy-D-ribose 5-phosphate | cytosol | 5.4.2.7 | WP_043703859.1 | -
Deoxyribose-phosphate aldolase | 2-Deoxy-D-ribose 5-phosphate → Acetaldehyde + Glyceraldehyde 3-phosphate | cytosol | 4.1.2.4 | WP_052231820.1 | -
Aldehyde dehydrogenase (acetaldehyde, NAD) | Acetaldehyde + H2O + Nicotinamide adenine dinucleotide → Acetate + 2 H+ + Nicotinamide adenine dinucleotide - reduced | cytosol | 1.2.1.5 | WP_043702657.1 | -
Ribokinase | ATP + D-Ribose → ADP + H+ + Alpha-D-Ribose 5-phosphate | cytosol | 2.7.1.15 | - | -
Alpha,alpha-trehalase | H2O + Trehalose → 2 D-Glucose | cytosol | 3.2.1.28 | - | -
UDPglucose 4-epimerase | UDPglucose ⇌ UDPgalactose | cytosol | 5.1.3.2 | WP_043699512.1 or WP_043699523.1 | -
Gamma-glutamyl-gamma aminobutyric acid dehydrogenase | Gamma-glutamyl-gamma-butyraldehyde + H2O + Nicotinamide adenine dinucleotide phosphate ⇌ Gamma-glutamyl-gamma aminobutyric acid + 2 H+ + Nicotinamide adenine dinucleotide phosphate - reduced | cytosol | 1.2.1.- | - | -
Gamma-glutamyl-gamma-aminobutyric acid hydrolase | Gamma-glutamyl-gamma aminobutyric acid + H2O → 4-Aminobutanoate + L-Glutamate | cytosol | 3.5.1.94 | WP_043699329.1 | -
Gamma glutamyl putrescine synthase | ATP + L-Glutamate + Putrescine → ADP + Gamma-glutamyl-putrescine + H+ + Phosphate | cytosol | 6.3.1.11 | WP_043699334.1 | -
Gamma glutamyl putrescine oxidase | Gamma-glutamyl-putrescine + H2O + O2 → Gamma-glutamyl-gamma-butyraldehyde + Hydrogen peroxide + Ammonium | cytosol | - | WP_043699324.1 | -

Subsystem: Alternate Carbon Metabolism